Biotin metabolism - Aerococcus sanguinicola
KEGG pathway asan00780
Organism: Aerococcus sanguinicola (Prokaryotes > Bacteria > Bacilli > Aerococcus)
Projected from a reference pathway through KEGG orthologs, so not all of it need apply to this organism.
Class: Metabolism > Metabolism of cofactors and vitamins

[Pimeloyl-ACP biosynthesis, BioC-BioH pathway, malonyl-ACP => pimeloyl-ACP (module M00572, partly present)]
(1) Malonyl-[acyl-carrier protein] => Malonyl-[acp] methyl ester. Reaction R09543. No gene is listed for this step.
(2) Malonyl-[acp] methyl ester => 3-Ketoglutaryl-[acp] methyl ester. Malonyl-[acp] methyl ester + Malonyl-[acyl-carrier protein] <=> 3-Ketoglutaryl-[acp] methyl ester + CO2 + Acyl-carrier protein (R10115, EC 2.3.1.179). Catalysed by 3-oxoacyl-[acyl-carrier-protein] synthase II: AWM72_00550, AWM72_08900.
(3) 3-Ketoglutaryl-[acp] methyl ester => 3-Hydroxyglutaryl-[acp] methyl ester. 3-Ketoglutaryl-[acp] methyl ester + NADPH + H+ <=> 3-Hydroxyglutaryl-[acp] methyl ester + NADP+ (R10116, EC 1.1.1.100). Catalysed by 3-oxoacyl-[acyl-carrier protein] reductase: AWM72_03575, AWM72_08905, AWM72_05170.
(4) 3-Hydroxyglutaryl-[acp] methyl ester => Enoylglutaryl-[acp] methyl ester. 3-Hydroxyglutaryl-[acp] methyl ester <=> Enoylglutaryl-[acp] methyl ester + H2O (R10117, EC 4.2.1.59). Catalysed by 3-hydroxyacyl-[acyl-carrier-protein] dehydratase: AWM72_08890.
(5) Enoylglutaryl-[acp] methyl ester => Glutaryl-[acp] methyl ester. Reaction R10118. No gene is listed for this step.
(6) Glutaryl-[acp] methyl ester => 3-Ketopimeloyl-[acp] methyl ester. Glutaryl-[acp] methyl ester + Malonyl-[acyl-carrier protein] <=> 3-Ketopimeloyl-[acp] methyl ester + CO2 + Acyl-carrier protein (R10119, EC 2.3.1.179). Catalysed by 3-oxoacyl-[acyl-carrier-protein] synthase II: AWM72_00550, AWM72_08900.
(7) 3-Ketopimeloyl-[acp] methyl ester => 3-Hydroxypimeloyl-[acp] methyl ester. 3-Ketopimeloyl-[acp] methyl ester + NADPH + H+ <=> 3-Hydroxypimeloyl-[acp] methyl ester + NADP+ (R10120, EC 1.1.1.100). Catalysed by 3-oxoacyl-[acyl-carrier protein] reductase: AWM72_03575, AWM72_08905, AWM72_05170.
(8) 3-Hydroxypimeloyl-[acp] methyl ester => Enoylpimeloyl-[acp] methyl ester. 3-Hydroxypimeloyl-[acp] methyl ester <=> Enoylpimeloyl-[acp] methyl ester + H2O (R10121, EC 4.2.1.59). Catalysed by 3-hydroxyacyl-[acyl-carrier-protein] dehydratase: AWM72_08890.
(9) Enoylpimeloyl-[acp] methyl ester => Pimeloyl-[acyl-carrier protein] methyl ester. Reaction R10122. No gene is listed for this step.
(10) Pimeloyl-[acyl-carrier protein] methyl ester => Pimeloyl-[acyl-carrier protein]. Reaction R09725. No gene is listed for this step.

[Further reactions]
* Biotin => Biotinyl-5'-AMP. ATP + Biotin <=> Diphosphate + Biotinyl-5'-AMP (R01074, EC 6.3.4.15). Catalysed by BirA family transcriptional regulator, biotin operon repressor / biotin---[acetyl-CoA-carboxylase] ligase: AWM72_08810.
* Biotinyl-5'-AMP => Holo-[carboxylase]. Biotinyl-5'-AMP + Apo-[carboxylase] <=> AMP + Holo-[carboxylase] (R05145, EC 6.3.4.15). Catalysed by BirA family transcriptional regulator, biotin operon repressor / biotin---[acetyl-CoA-carboxylase] ligase: AWM72_08810.
